Homologous recombination - Xanthomonas graminis
KEGG pathway xgm03440
Organism: Xanthomonas graminis (Prokaryotes > Bacteria > other Gammaproteobacteria > Xanthomonas)
Derived from the reference map by orthology, which does not show that the pathway is active here.
Only part of this genome's gene assignments is listed here.
Class: Genetic Information Processing > Replication and repair

## Genes
pnp (KFS84_06855): polyribonucleotide nucleotidyltransferase [K00962; EC 2.7.7.8]
ruvC (KFS84_14950): crossover junction endodeoxyribonuclease RuvC [K01159; EC 3.1.21.10]
dnaG (KFS84_03370): DNA primase [K02316; EC 2.7.7.101]
polA (KFS84_00330): DNA polymerase I [K02335; EC 2.7.7.7]
dnaE (KFS84_08250): DNA polymerase III subunit alpha [K02337; EC 2.7.7.7]
dnaN (KFS84_00010): DNA polymerase III subunit beta [K02338; EC 2.7.7.7]
dnaQ (KFS84_05530): DNA polymerase III subunit epsilon [K02342; EC 2.7.7.7]
dnaX (KFS84_05725): DNA polymerase III subunit gamma/tau [K02343; EC 2.7.7.7]
ruvB (KFS84_14935): holliday junction DNA helicase RuvB [K03551; EC 5.6.2.4]
recA (KFS84_11905): recombination protein RecA [K03553]
recX (KFS84_11900): regulatory protein [K03565]
recD (KFS84_18775): exodeoxyribonuclease V alpha subunit [K03581; EC 3.1.11.5]
recB (KFS84_18780): exodeoxyribonuclease V beta subunit [K03582; EC 3.1.11.5]
recC (KFS84_18785): exodeoxyribonuclease V gamma subunit [K03583; EC 3.1.11.5]
recO (KFS84_14085): DNA repair protein RecO (recombination protein O) [K03584]
recF (KFS84_00015): DNA replication and repair protein RecF [K03629]
recN (KFS84_10290): DNA repair protein RecN (Recombination protein N) [K03631]
recQ (KFS84_14870): ATP-dependent DNA helicase RecQ [K03654; EC 5.6.2.4]
recG (KFS84_16025): ATP-dependent DNA helicase RecG [K03655; EC 5.6.2.4]
uvrD (KFS84_00375): ATP-dependent DNA helicase UvrD/PcrA/SRS2 [K03657; EC 5.6.2.4]
recJ (KFS84_10075): single-stranded-DNA-specific exonuclease [K07462; EC 3.1.-.-]
